MapMan bin: RNA biosynthesis > RNA polymerase I-dependent transcription > regulatory protein (CBP) of CCG/MEE12 activity
Species: Beta vulgaris subsp. vulgaris
Database: MapMan bin assignment (MapMan store resource 534)
Identifier: 15.2.4
Parent bin: RNA biosynthesis > RNA polymerase I-dependent transcription

Genes assigned to this bin (1):
- bv9_218410_efie
